Terpenoid backbone biosynthesis - Aerococcus tenax
KEGG pathway atj00900
Organism: Aerococcus tenax (Prokaryotes > Bacteria > Bacilli > Aerococcus)
Projected from a reference pathway through KEGG orthologs, so not all of it need apply to this organism.
Class: Metabolism > Metabolism of terpenoids and polyketides

[C10-C20 isoprenoid biosynthesis, bacteria (module M00364, complete in this genome)]
(1) Dimethylallyl diphosphate + Isopentenyl diphosphate => Geranyl diphosphate. Dimethylallyl diphosphate + Isopentenyl diphosphate <=> Diphosphate + Geranyl diphosphate (R01658, EC 2.5.1.1). Catalysed by geranylgeranyl diphosphate synthase, type II: DBT50_005070.
(2) Geranyl diphosphate + Isopentenyl diphosphate => trans,trans-Farnesyl diphosphate. Geranyl diphosphate + Isopentenyl diphosphate <=> Diphosphate + trans,trans-Farnesyl diphosphate (R02003, EC 2.5.1.10). Catalysed by geranylgeranyl diphosphate synthase, type II: DBT50_005070.
(3) trans,trans-Farnesyl diphosphate + Isopentenyl diphosphate => Geranylgeranyl diphosphate. trans,trans-Farnesyl diphosphate + Isopentenyl diphosphate <=> Diphosphate + Geranylgeranyl diphosphate (R02061, EC 2.5.1.29). Catalysed by geranylgeranyl diphosphate synthase, type II: DBT50_005070.

[C5 isoprenoid biosynthesis, mevalonate pathway (module M00095, partly present)]
(1) Acetyl-CoA <=> Acetoacetyl-CoA. 2 Acetyl-CoA <=> CoA + Acetoacetyl-CoA (R00238, EC 2.3.1.9). Catalysed by acetyl-CoA C-acetyltransferase: DBT50_003645.
(2) Acetoacetyl-CoA + Acetyl-CoA => (S)-3-Hydroxy-3-methylglutaryl-CoA. (S)-3-Hydroxy-3-methylglutaryl-CoA + CoA <=> Acetyl-CoA + H2O + Acetoacetyl-CoA (R01978, EC 2.3.3.10). Catalysed by hydroxymethylglutaryl-CoA synthase: DBT50_008165.
(3) (S)-3-Hydroxy-3-methylglutaryl-CoA => (R)-Mevalonate. Reaction R02082. No gene is listed for this step.
(4) (R)-Mevalonate => (R)-5-Phosphomevalonate. ATP + (R)-Mevalonate <=> ADP + (R)-5-Phosphomevalonate (R02245, EC 2.7.1.36). Catalysed by mevalonate kinase: mvk (DBT50_005355).
(5) (R)-5-Phosphomevalonate => (R)-5-Diphosphomevalonate. ATP + (R)-5-Phosphomevalonate <=> ADP + (R)-5-Diphosphomevalonate (R03245, EC 2.7.4.2). Catalysed by phosphomevalonate kinase: DBT50_005365.
(6) (R)-5-Diphosphomevalonate => Isopentenyl diphosphate. ATP + (R)-5-Diphosphomevalonate <=> ADP + Orthophosphate + Isopentenyl diphosphate + CO2 (R01121, EC 4.1.1.33). Catalysed by diphosphomevalonate decarboxylase: mvaD (DBT50_005360).
(7) Isopentenyl diphosphate <=> Dimethylallyl diphosphate (R01123, EC 5.3.3.2). Catalysed by isopentenyl-diphosphate Delta-isomerase: fni (DBT50_005375).

[Further reactions]
* (S)-3-Hydroxy-3-methylglutaryl-CoA <=> (R)-Mevalonate. (R)-Mevalonate + CoA + 2 NAD+ <=> (S)-3-Hydroxy-3-methylglutaryl-CoA + 2 NADH + 2 H+ (R02081, EC 1.1.1.88). Catalysed by hydroxymethylglutaryl-CoA reductase: DBT50_008170.
* 4-(Cytidine 5'-diphospho)-2-C-methyl-D-erythritol => 2-Phospho-4-(cytidine 5'-diphospho)-2-C-methyl-D-erythritol. 4-(Cytidine 5'-diphospho)-2-C-methyl-D-erythritol + ATP <=> 2-Phospho-4-(cytidine 5'-diphospho)-2-C-methyl-D-erythritol + ADP (R05634, EC 2.7.1.148). Catalysed by 4-diphosphocytidyl-2-C-methyl-D-erythritol kinase: ispE (DBT50_007850).
* trans,trans-Farnesyl diphosphate => di-trans,poly-cis-Undecaprenyl diphosphate. trans,trans-Farnesyl diphosphate + 8 Isopentenyl diphosphate <=> di-trans,poly-cis-Undecaprenyl diphosphate + 8 Diphosphate (R06447, EC 2.5.1.31). Catalysed by undecaprenyl diphosphate synthase: DBT50_003685.

[Modules complete in this genome]
* C10-C20 isoprenoid biosynthesis, bacteria (M00364)
